Pathway: Fatty acid degradation - Hwangdonia lutea
KEGG pathway hws00071
Organism: Hwangdonia lutea (Prokaryotes > Bacteria > Bacteroidota > Hwangdonia)
The steps and any description are KEGG's general ones. This genome's genes are matched to them by orthology.
Only part of this genome's gene assignments is listed here.
Class: Metabolism > Lipid metabolism

## Reactions
3-Oxopalmitoyl-CoA <=> Tetradecanoyl-CoA + Acetyl-CoA. Tetradecanoyl-CoA + Acetyl-CoA <=> CoA + 3-Oxopalmitoyl-CoA (R03991, EC 2.3.1.16). Catalysed by acetyl-CoA acyltransferase: RNZ46_10560.
3-Oxotetradecanoyl-CoA <=> Lauroyl-CoA + Acetyl-CoA. Lauroyl-CoA + Acetyl-CoA <=> CoA + 3-Oxotetradecanoyl-CoA (R03858, EC 2.3.1.16). Catalysed by acetyl-CoA acyltransferase: RNZ46_10560.
3-Oxododecanoyl-CoA <=> Decanoyl-CoA + Acetyl-CoA. Decanoyl-CoA + Acetyl-CoA <=> CoA + 3-Oxododecanoyl-CoA (R04742, EC 2.3.1.16). Catalysed by acetyl-CoA acyltransferase: RNZ46_10560.
3-Oxodecanoyl-CoA <=> Octanoyl-CoA + Acetyl-CoA. Octanoyl-CoA + Acetyl-CoA <=> CoA + 3-Oxodecanoyl-CoA (R03778, EC 2.3.1.16). Catalysed by acetyl-CoA acyltransferase: RNZ46_10560.
3-Oxooctanoyl-CoA <=> Hexanoyl-CoA + Acetyl-CoA. Hexanoyl-CoA + Acetyl-CoA <=> CoA + 3-Oxooctanoyl-CoA (R04747, EC 2.3.1.16). Catalysed by acetyl-CoA acyltransferase: RNZ46_10560.
3-Oxohexanoyl-CoA <=> Butanoyl-CoA + Acetyl-CoA. Acetyl-CoA + Butanoyl-CoA <=> CoA + 3-Oxohexanoyl-CoA (R01177, EC 2.3.1.16). Catalysed by acetyl-CoA acyltransferase: RNZ46_10560.
Acetoacetyl-CoA <=> Acetyl-CoA. 2 Acetyl-CoA <=> CoA + Acetoacetyl-CoA (R00238, EC 2.3.1.16). Catalysed by acetyl-CoA acyltransferase: RNZ46_10560.
Hexadecanoic acid <=> Palmitoyl-CoA. ATP + Hexadecanoic acid + CoA <=> AMP + Palmitoyl-CoA + Diphosphate (R01280, EC 6.2.1.3). Catalysed by long-chain-fatty-acid---CoA ligase: RNZ46_10580.

## Modules complete in this genome
beta-Oxidation, acyl-CoA synthesis (M00086)
